FoF1-type ATP synthase in Romboutsia sp. CE17

Genome GCF_012317385.1 (Clostridia); 8 of 12 orthologous groups present.

- AtpA, FoF1-type ATP synthase, alpha subunit (COG0056; EC 7.1.2.2): HF520_RS14305 (WP_168574554.1, 500 aa)
  ATP + H2O + 4 H(+)(in) = ADP + phosphate + 5 H(+)(out)
- AtpD, FoF1-type ATP synthase, beta subunit (COG0055; EC 7.1.2.2): HF520_RS14315 (WP_168574556.1, 464 aa)
  ATP + H2O + 4 H(+)(in) = ADP + phosphate + 5 H(+)(out)
- AtpG, FoF1-type ATP synthase, gamma subunit (COG0224; EC 7.1.2.2): HF520_RS14310 (WP_168574555.1, 288 aa)
  ATP + H2O + 4 H(+)(in) = ADP + phosphate + 5 H(+)(out)
- AtpH, FoF1-type ATP synthase, delta subunit (COG0712; EC 7.1.2.2): HF520_RS14300 (WP_168574553.1, 180 aa)
  ATP + H2O + 4 H(+)(in) = ADP + phosphate + 5 H(+)(out)
- AtpC, FoF1-type ATP synthase, epsilon subunit (COG0355; EC 7.1.2.2): HF520_RS14320 (WP_168574557.1, 86 aa)
  ATP + H2O + 4 H(+)(in) = ADP + phosphate + 5 H(+)(out)
- AtpB, FoF1-type ATP synthase, membrane subunit a (COG0356; EC 7.1.2.2): HF520_RS14285 (WP_168574551.1, 233 aa)
  ATP + H2O + 4 H(+)(in) = ADP + phosphate + 5 H(+)(out)
- AtpF, FoF1-type ATP synthase, membrane subunit b or b' (COG0711; EC 7.1.2.2): HF520_RS14295 (WP_168574552.1, 166 aa)
  ATP + H2O + 4 H(+)(in) = ADP + phosphate + 5 H(+)(out)
- AtpE, FoF1-type ATP synthase, membrane subunit c/Archaeal/vacuolar-type H+-ATPase, subunit K (COG0636; EC 7.1.2.2): HF520_RS14290 (WP_168574850.1, 81 aa)
  ATP + H2O + 4 H(+)(in) = ADP + phosphate + 5 H(+)(out)
Not found in this genome: AtpI (COG3312), AtpZ (COG5336), Atp1 (COG5756), AtpR (COG5757)
